L-phenylalanine biosynthesis in Paenibacillus apii

Class: Amino-acid biosynthesis. Proteins placed by automatic annotation (unreviewed entries).

Sub-pathway: phenylpyruvate from prephenate
Step 1 of 1: prephenate dehydratase (EC 4.2.1.51). Genes: pheA (G5B47_13985, A0A6M1PM34)
  prephenate + H(+) = 3-phenylpyruvate + CO2 + H2O [RHEA:21648]
